Pathway: Nicotinate and nicotinamide metabolism - Lachnospiraceae bacterium KM106-2
KEGG pathway lbx00760
Organism: Lachnospiraceae bacterium KM106-2 (Prokaryotes > Bacteria > Clostridia > unclassified Lachnospiraceae)
Genes are placed on KEGG's reference pathway by orthology. The organism may not use every step.
Class: Metabolism > Metabolism of cofactors and vitamins

[NAD biosynthesis, aspartate => quinolinate => NAD (module M00115, complete in this genome)]
(1) L-Aspartate => Iminoaspartate. L-Aspartate + Oxygen <=> Iminoaspartate + Hydrogen peroxide (R00481, EC 1.4.3.16). Catalysed by L-aspartate oxidase: lbkm_1594.
(2) Iminoaspartate => Quinolinate. Quinolinate + 2 H2O + Orthophosphate <=> Iminoaspartate + Glycerone phosphate (R04292, EC 2.5.1.72). Catalysed by quinolinate synthase: lbkm_1595.
(3) Quinolinate => Nicotinate D-ribonucleotide. Nicotinate D-ribonucleotide + Diphosphate + CO2 <=> Quinolinate + 5-Phospho-alpha-D-ribose 1-diphosphate (R03348, EC 2.4.2.19). Catalysed by nicotinate-nucleotide pyrophosphorylase (carboxylating): lbkm_1593.
(4) Nicotinate D-ribonucleotide <=> Deamino-NAD+. ATP + Nicotinate D-ribonucleotide <=> Diphosphate + Deamino-NAD+ (R03005, EC 2.7.7.18). Catalysed by nicotinate-nucleotide adenylyltransferase: lbkm_1029.
(5) Deamino-NAD+ => NAD+. ATP + Deamino-NAD+ + L-Glutamine + H2O <=> AMP + Diphosphate + NAD+ + L-Glutamate (R00257, EC 6.3.5.1). Catalysed by NAD+ synthase (glutamine-hydrolysing): lbkm_2772.

[Further reactions]
- Nicotinate D-ribonucleotide <=> Nicotinate. Nicotinate D-ribonucleotide + Diphosphate + ADP + Orthophosphate <=> Nicotinate + 5-Phospho-alpha-D-ribose 1-diphosphate + ATP + H2O + H+ (R01724, EC 6.3.4.21). Catalysed by nicotinate phosphoribosyltransferase: lbkm_3235.
- Nicotinate D-ribonucleoside <=> Nicotinate. Nicotinate D-ribonucleoside + Orthophosphate <=> Nicotinate + alpha-D-Ribose 1-phosphate + H+ (R02295, EC 2.4.2.1). Catalysed by purine-nucleoside phosphorylase: lbkm_0758; purine-nucleoside phosphorylase: lbkm_3785.
- Deamino-NAD+ => Nicotinate D-ribonucleotide. Deamino-NAD+ + H2O <=> AMP + Nicotinate D-ribonucleotide (R03004, EC 3.6.1.22, 3.6.1.9). Catalysed by NAD+ diphosphatase: lbkm_1199, lbkm_2339; nucleoside triphosphate diphosphatase: lbkm_3508.
- NAD+ => Nicotinamide D-ribonucleotide. NAD+ + H2O <=> AMP + Nicotinamide D-ribonucleotide (R00103, EC 3.6.1.22, 3.6.1.9). Catalysed by NAD+ diphosphatase: lbkm_1199, lbkm_2339; nucleoside triphosphate diphosphatase: lbkm_3508.
- Nicotinamide D-ribonucleotide <=> NAD+. ATP + Nicotinamide D-ribonucleotide <=> Diphosphate + NAD+ (R00137, EC 2.7.7.18). Catalysed by nicotinate-nucleotide adenylyltransferase: lbkm_1029.
- NAD+ => NADP+. ATP + NAD+ <=> ADP + NADP+ (R00104, EC 2.7.1.23). Catalysed by NAD+ kinase: lbkm_0598.
- NAD+ => Nicotinamide. NAD+ + Histone N6-acetyl-L-lysine + H2O <=> Nicotinamide + Histone-L-lysine + O-Acetyl-ADP-ribose + H+ (R10633, EC 2.3.1.286). Catalysed by NAD-dependent protein deacetylase/lipoamidase: lbkm_3353.
- NAD+ => Nicotinamide. NAD+ + Protein N6-acetyl-L-lysine + H2O <=> Nicotinamide + Protein lysine + O-Acetyl-ADP-ribose + H+ (R10634, EC 2.3.1.286). Catalysed by NAD-dependent protein deacetylase/lipoamidase: lbkm_3353.
- Nicotinamide-beta-riboside <=> Nicotinamide. Nicotinamide-beta-riboside + Orthophosphate <=> Nicotinamide + alpha-D-Ribose 1-phosphate (R02294, EC 2.4.2.1). Catalysed by purine-nucleoside phosphorylase: lbkm_0758; purine-nucleoside phosphorylase: lbkm_3785.

[Modules complete in this genome]
- NAD biosynthesis, aspartate => quinolinate => NAD (M00115)
